A KEGG organism pathway
Organism: Anas platyrhynchos (mallard) (Eukaryotes > Animals > Birds > Anseriformes)
The steps and any description are KEGG's general ones. This genome's genes are matched to them by orthology.

Genes
- CTSE (101789387): cathepsin E [K01382; EC 3.4.23.34]
- CTSO (101789467): cathepsin O [K01374; EC 3.4.22.42]
- AP3S2 (101789511): AP-3 complex subunit sigma-2 isoform X1 [K12399]
- ATP6V1H (101789737): V-type proton ATPase subunit H isoform X1 [K02144]
- GGA1 (101789835): ADP-ribosylation factor-binding protein GGA1 [K12404]
- SCARB2 (101789967): lysosome membrane protein 2 [K12384]
- AP1G1 (101790053): AP-1 complex subunit gamma-1 isoform X3 [K12391]
- ACP2 (101790373): lysosomal acid phosphatase [K14410; EC 3.1.3.2]
- DMXL1 (101790487): dmX-like protein 1 isoform X1 [K24155]
- SORT1 (101790562): sortilin isoform X1 [K12388]
- AP3M2 (101790763): AP-3 complex subunit mu-2 [K12398]
- AP3D1 (101790870): LOW QUALITY PROTEIN: AP-3 complex subunit delta-1 [K12396]
- AP1S2 (101790911): AP-1 complex subunit sigma-2 isoform X1 [K12394]
- DMXL2 (101791556): dmX-like protein 2 isoform X1 [K24155]
- AP3B2 (101791839): AP-3 complex subunit beta-2 isoform X1 [K12397]
- FUCA2 (101792144): plasma alpha-L-fucosidase [K01206; EC 3.2.1.51]
- TPP1 (101792345): tripeptidyl-peptidase 1 [K01279; EC 3.4.14.9]
- ABCB9 (101792371): ATP-binding cassette sub-family B member 9 isoform X1 [K05656]
- GNPTAB (101792400): N-acetylglucosamine-1-phosphotransferase subunits alpha/beta isoform X1 [K08239; EC 2.7.8.17]
- CTSD (101792449): cathepsin D [K01379; EC 3.4.23.5]
- SUMF1 (101792450): formylglycine-generating enzyme isoform X1 [K13444; EC 1.8.3.7]
- NAGA (101792497): alpha-N-acetylgalactosaminidase [K01204; EC 3.2.1.49]
- IDUA (101792515): alpha-L-iduronidase isoform X1 [K01217; EC 3.2.1.76]
- GALNS (101792596): N-acetylgalactosamine-6-sulfatase isoform X2 [K01132; EC 3.1.6.4]
- DNASE2B (101792648): deoxyribonuclease-2-beta [K01158; EC 3.1.22.1]
- HEXB (101792945): beta-hexosaminidase subunit beta [K12373; EC 3.2.1.52]
- LAMP3 (101793169): lysosome-associated membrane glycoprotein 3 [K06562]
- 101793313: lipase member M [K01052; EC 3.1.1.13]
- GUSB (101793510): beta-glucuronidase [K01195; EC 3.2.1.31]
- AP4E1 (101793712): AP-4 complex subunit epsilon-1 isoform X2 [K12400]
- CLTA (101793731): clathrin light chain A isoform X1 [K04644]
- M6PR (101793816): cation-dependent mannose-6-phosphate receptor [K10089]
- SLC17A5 (101794039): LOW QUALITY PROTEIN: sialin [K12301]
- CTSK (101794155): cathepsin K isoform X3 [K01371; EC 3.4.22.38]
- CTSB (101794268): cathepsin B [K01363; EC 3.4.22.1]
- CLTC (101794415): clathrin heavy chain 1 isoform X1 [K04646]
- CTSS (101794564): cathepsin S isoform X2 [K01368; EC 3.4.22.27]
- GGA2 (101794741): ADP-ribosylation factor-binding protein GGA2 [K12404]
- CLN5 (101794974): ceroid-lipofuscinosis neuronal protein 5 [K12390]
- LAMP1 (101795078): lysosome-associated membrane glycoprotein 1 [K06528]
- LIPA (101795108): lysosomal acid lipase/cholesteryl ester hydrolase [K01052; EC 3.1.1.13]
- LAMP2 (101795466): lysosome-associated membrane glycoprotein 2 isoform X1 [K06528]
- AP1S3 (101795480): AP-1 complex subunit sigma-3 [K12395]
- AP1B1 (101795606): LOW QUALITY PROTEIN: AP-1 complex subunit beta-1 [K12392]
- IGF2R (101795708): LOW QUALITY PROTEIN: cation-independent mannose-6-phosphate receptor [K06564]
- HYAL1 (101795794): hyaluronidase-1 [K01197; EC 3.2.1.35]
- ARSA (101795828): arylsulfatase A [K01134; EC 3.1.6.8]
- AP3S1 (101796033): AP-3 complex subunit sigma-1 isoform X1 [K12399]
- AP4S1 (101796039): AP-4 complex subunit sigma-1 [K12403]
- LAPTM4B (101796060): lysosomal-associated transmembrane protein 4B [K12387]
- MFSD8 (101796293): major facilitator superfamily domain-containing protein 8 isoform X1 [K12307]
- GALC (101796301): galactocerebrosidase isoform X1 [K01202; EC 3.2.1.46]
- PLA2G15 (101796321): phospholipase A2 group XV isoform X1 [K06129; EC 3.1.1.5]
- 101796401: prosaposin isoform X1 [K12382]
- AP4B1 (101796667): AP-4 complex subunit beta-1 isoform X1 [K12401]
- AGA (101796827): N(4)-(beta-N-acetylglucosaminyl)-L-asparaginase isoform X1 [K01444; EC 3.5.1.26]
- GGA3 (101796974): ADP-ribosylation factor-binding protein GGA3 [K12404]
- CLTCL1 (101797303): clathrin heavy chain 2 isoform X1 [K04646]
- AP1M1 (101797387): AP-1 complex subunit mu-1 [K12393]
- GLB1 (101797465): beta-galactosidase isoform X1 [K12309; EC 3.2.1.23]
- ATP6V0A4 (101797534): V-type proton ATPase 116 kDa subunit a [K02154]
- CTNS (101797539): cystinosin [K12386]
- HEXA (101797644): beta-hexosaminidase subunit alpha [K12373; EC 3.2.1.52]
- LAPTM4A (101797831): lysosomal-associated transmembrane protein 4A [K12387]
- NPC2 (101798454): NPC intracellular cholesterol transporter 2 [K13443]
- GNPTG (101798677): N-acetylglucosamine-1-phosphotransferase subunit gamma [K10087]
- ATP6AP1 (101798729): V-type proton ATPase subunit S1 [K03662]
- TCIRG1 (101798773): V-type proton ATPase 116 kDa subunit a3 [K02154]
- HGSNAT (101798941): heparan-alpha-glucosaminide N-acetyltransferase [K10532; EC 2.3.1.78]
- 101799098: hyaluronidase-1 [K01197; EC 3.2.1.35]
- HYAL4 (101799286): LOW QUALITY PROTEIN: hyaluronidase-4 [K01197; EC 3.2.1.35]
- ATP6V0A2 (101799483): LOW QUALITY PROTEIN: V-type proton ATPase 116 kDa subunit a2 [K02154]
- HYAL2 (101800183): hyaluronidase-2 [K01197; EC 3.2.1.35]
- LITAF (101800838): lipopolysaccharide-induced tumor necrosis factor-alpha factor isoform X1 [K19363]
- GLA (101800840): LOW QUALITY PROTEIN: alpha-galactosidase A [K01189; EC 3.2.1.22]
- ARSG (101800891): arylsulfatase G isoform X1 [K12381; EC 3.1.6.-]
- NAGPA (101800969): N-acetylglucosamine-1-phosphodiester alpha-N-acetylglucosaminidase [K01125; EC 3.1.4.45]
- ABCA2 (101801002): ATP-binding cassette sub-family A member 2 isoform X1 [K05642]
- LGMN (101801019): legumain [K01369; EC 3.4.22.34]
- GNS (101801092): N-acetylglucosamine-6-sulfatase [K01137; EC 3.1.6.14]
- ASAH1 (101801719): acid ceramidase [K12348; EC 3.5.1.23]
- ATP6V0C (101801736): V-type proton ATPase 16 kDa proteolipid subunit [K02155]
- CTSA (101801880): lysosomal protective protein [K13289; EC 3.4.16.5]
- 101802036: LOW QUALITY PROTEIN: gastric triacylglycerol lipase [K01052; EC 3.1.1.13]
- ATP6V0D2 (101802167): V-type proton ATPase subunit d 2 [K02146]
- CD164 (101802475): sialomucin core protein 24 [K06546]
- WDR7 (101802501): LOW QUALITY PROTEIN: WD repeat-containing protein 7 [K24738]
- 101802752: mast cell protease 1A [K01319; EC 3.4.21.20]
- ARSB (101802978): arylsulfatase B [K01135; EC 3.1.6.12]
- NPC1 (101803026): NPC intracellular cholesterol transporter 1 [K12385]
- CTSL (101803168): procathepsin L isoform X1 [K01365; EC 3.4.22.15]
- MANBA (101803900): beta-mannosidase [K01192; EC 3.2.1.25]
- AP3B1 (101804055): AP-3 complex subunit beta-1 isoform X1 [K12397]
- MEAK7 (101804172): MTOR-associated protein MEAK7 [K27947]
- 101804173: cathepsin E [K01382; EC 3.4.23.34]
- CTSZ (101804246): cathepsin Z [K08568; EC 3.4.18.1]
- NCOA7 (101804606): nuclear receptor coactivator 7 isoform X4 [K25442]
- GM2A (101804681): ganglioside GM2 activator [K12383]
- CTSH (101804912): pro-cathepsin H [K01366; EC 3.4.22.16]
- AP3M1 (101804994): AP-3 complex subunit mu-1 [K12398]
- ATP6V0D1 (101805028): V-type proton ATPase subunit d 1 [K02146]
- CTSC (101805141): dipeptidyl peptidase 1 [K01275; EC 3.4.14.1]
- ATP6V0A1 (101805176): V-type proton ATPase 116 kDa subunit a1 isoform X1 [K02154]
- IDS (101805206): iduronate 2-sulfatase [K01136; EC 3.1.6.13]
- SPAM1 (106014259): hyaluronidase PH-20 [K01197; EC 3.2.1.35]
- 106020238: prosaposin-like isoform X1 [K12382]
- SMPD1 (110354702): LOW QUALITY PROTEIN: sphingomyelin phosphodiesterase [K12350; EC 3.1.4.12]
- 113839605: procathepsin L-like isoform X1 [K01365; EC 3.4.22.15]
- CLTB (113839618): LOW QUALITY PROTEIN: clathrin light chain B [K04645]
- NAGLU (113839970): LOW QUALITY PROTEIN: alpha-N-acetylglucosaminidase [K01205; EC 3.2.1.50]
- 113845291: lysosomal alpha-glucosidase-like [K12316; EC 3.2.1.20]
- 119712991: formylglycine-generating enzyme-like [K13444; EC 1.8.3.7]
- GAA (119713205): LOW QUALITY PROTEIN: lysosomal alpha-glucosidase [K12316; EC 3.2.1.20]
- SGSH (119713207): LOW QUALITY PROTEIN: N-sulphoglucosamine sulphohydrolase [K01565; EC 3.10.1.1]
- ENTPD4 (119713522): ectonucleoside triphosphate diphosphohydrolase 4 isoform X1 [K12305; EC 3.6.1.6]
- FUCA1 (119713617): LOW QUALITY PROTEIN: tissue alpha-L-fucosidase [K01206; EC 3.2.1.51]
- PPT1 (119713628): palmitoyl-protein thioesterase 1 [K01074; EC 3.1.2.22]
- 119713756: lysosomal acid glucosylceramidase-like [K01201; EC 3.2.1.45]
- 119713757: lysosomal acid glucosylceramidase-like [K01201; EC 3.2.1.45]
- 119713767: lysosomal acid glucosylceramidase-like [K01201; EC 3.2.1.45]
- 119714087: alpha-N-acetylglucosaminidase-like [K01205; EC 3.2.1.50]
- 119714243: LOW QUALITY PROTEIN: mucolipin-1-like [K04992]
- 119714244: mucolipin-1-like isoform X1 [K04992]
- CD63 (119714699): LOW QUALITY PROTEIN: CD63 antigen [K06497]
- AP1M2 (119715046): AP-1 complex subunit mu-2 isoform X1 [K12393]
- ATP6V0B (119717653): V-type proton ATPase 21 kDa proteolipid subunit [K03661]
- HYAL3 (119718238): hyaluronidase-3-like [K01197; EC 3.2.1.35]

Compounds on the reference map, across all species
ATP; ADP; D-Mannose; D-Mannose 6-phosphate

Name of this pathway: Lysosome - Anas platyrhynchos (mallard)
KEGG pathway apla04142
Class: Cellular Processes > Transport and catabolism

Lysosomes are membrane-delimited organelles in animal cells serving as the cell's main digestive compartment to which all sorts of macromolecules are delivered for degradation. They contain more than 40 hydrolases in an acidic environment (pH of about 5). After synthesis in the ER, lysosomal enzymes are decorated with mannose-6-phosphate residues, which are recognized by mannose-6-phosphate receptors in the trans-Golgi network. They are packaged into clathrin-coated vesicles and are transported to late endosomes. Substances for digestion are acquired by the lysosomes via a series of processes including endocytosis, phagocytosis, and autophagy.

Related pathways
- Other glycan degradation; Glycosaminoglycan degradation; SNARE interactions in vesicular transport; Autophagy - animal; Endocytosis
